RNA processing > organelle machinery > pre-RNA splicing > plastidial RNA splicing > organelle RNA splicing factor (APO)
Zea mays, MapMan bin assignment (MapMan store resource 537)

Identifier: 16.6.1.1.20
Parent bin: RNA processing > organelle machinery > pre-RNA splicing > plastidial RNA splicing

Genes assigned to this bin (4):
- LOC100194271 (APO2)
- LOC100276440 (APO protein 4 mitochondrial)
- LOC107521954 (APO protein 3 mitochondrial)
- LOC100383040 (accumulation of photosystem one1)
